DNA replication in Pichia membranifaciens

Class: Genetic information processing. Proteins placed by automatic annotation (unreviewed entries).

Member: ribonucleoside-diphosphate reductase (EC 1.17.4.1). Genes: PMKS-000768 (A0A1Q2YCN5), PMKS-002496 (A0A1Q2YHJ3)
  a 2'-deoxyribonucleoside 5'-diphosphate + [thioredoxin]-disulfide + H2O = a ribonucleoside 5'-diphosphate + [thioredoxin]-dithiol [RHEA:23252]
